Riboflavin/FAD biosynthesis in Halarchaeum sp. CBA1220

Genome GCF_003721175.2 (Euryarchaeota); 8 of 12 orthologous groups present.

- gch3, Archaeal GTP cyclohydrolase III (COG2429; EC 3.5.4.29): EFA46_RS08365 (WP_123076759.1, 253 aa)
- ArfB, 2-amino-5-formylamino-6-ribosylaminopyrimidin-4-one 5'-monophosphate deformylase (COG1402; EC 3.5.1.102): EFA46_RS05190 (WP_123074312.1, 249 aa), EFA46_RS10240 (WP_123076100.1, 259 aa)
- RibD2, 5-amino-6-(5-phosphoribosylamino)uracil reductase (COG1985; EC 1.1.1.193): EFA46_RS10215 (WP_123076108.1, 220 aa)
- RibB, 3,4-dihydroxy-2-butanone 4-phosphate synthase (COG0108; EC 4.1.99.12): EFA46_RS02475 (WP_123075080.1, 231 aa)
- RibE, 6,7-dimethyl-8-ribityllumazine synthase (COG0054; EC 2.5.1.78): EFA46_RS07010 (WP_123073981.1, 136 aa)
- RibC, Riboflavin synthase (COG0307; EC 2.5.1.9): EFA46_RS05170 (WP_123074316.1, 213 aa)
- RifK, Archaeal riboflavin kinase (COG1339; EC 2.7.1.161): EFA46_RS02480 (WP_123075079.1, 231 aa)
- RibL, FAD synthase (COG0615; EC 2.7.7.2): EFA46_RS08235 (WP_123076800.1, 143 aa)
Not found in this genome: ribA (COG0807), RibD1 (COG0117), RibCA (COG1731), RibF1 (COG0196)
